Lipoprotein biosynthesis (signal peptide cleavage) in Legionella waltersii

Class: Protein modification. Proteins placed by automatic annotation (unreviewed entries).

Other members. Genes: lspA (Lwal_0409, A0A0W1ANY2)
